Pyruvate oxidation in Methanohalobium evestigatum Z-7303

Genome GCF_000196655.1 (Euryarchaeota); 4 of 10 orthologous groups present.

- PorA, Pyruvate:ferredoxin oxidoreductase or related 2-oxoacid:ferredoxin oxidoreductase, alpha subunit (COG0674; EC 1.2.7.1): METEV_RS08180 (WP_013195046.1, 575 aa), METEV_RS09180 (WP_013195233.1, 404 aa)
- PorB, Pyruvate:ferredoxin oxidoreductase or related 2-oxoacid:ferredoxin oxidoreductase, beta subunit (COG1013; EC 1.2.7.1): METEV_RS04380 (WP_013194349.1, 384 aa), METEV_RS08175 (WP_013195045.1, 286 aa), METEV_RS09175 (WP_013195232.1, 292 aa)
- PorG, Pyruvate:ferredoxin oxidoreductase or related 2-oxoacid:ferredoxin oxidoreductase, gamma subunit (COG1014; EC 1.2.7.1): METEV_RS04255 (WP_013194325.1, 204 aa), METEV_RS08180 (WP_013195046.1, 575 aa), METEV_RS09190 (WP_013195235.1, 182 aa)
- PorD, Pyruvate:ferredoxin oxidoreductase or related 2-oxoacid:ferredoxin oxidoreductase, delta subunit (COG1144; EC 1.2.7.1): METEV_RS09185 (WP_013195234.1, 86 aa)
Not found in this genome: AcoB (COG0022), AceF (COG0508), AcoA (COG1071), PflD (COG1882), AceE (COG2609), PDC1 (COG3961)
